Pathway: Novobiocin biosynthesis - Secundilactobacillus paracollinoides
KEGG pathway lpd00401
Organism: Secundilactobacillus paracollinoides (Prokaryotes > Bacteria > Bacilli > Secundilactobacillus)
The steps and any description are KEGG's general ones. This genome's genes are matched to them by orthology.
Class: Metabolism > Biosynthesis of other secondary metabolites

Reactions:
- L-Tyrosine <=> 3-(4-Hydroxyphenyl)pyruvate. L-Tyrosine + 2-Oxoglutarate <=> 3-(4-Hydroxyphenyl)pyruvate + L-Glutamate (R00734, EC 2.6.1.9). Catalysed by histidinol-phosphate aminotransferase: AYR62_10650.
- Prephenate => 3-(4-Hydroxyphenyl)pyruvate. Prephenate + NAD+ <=> 3-(4-Hydroxyphenyl)pyruvate + CO2 + NADH + H+ (R01728, EC 1.3.1.12). Catalysed by prephenate dehydrogenase: AYR62_12680.
